# C.cajan_48342 targets

Organism: Cajanus cajan
Source: PlantRegMap
Method: promoter scan with the factor's binding motif, no further support

Genes with the motif in their promoter (347):
C.cajan_31190 C.cajan_11470 C.cajan_32591 C.cajan_26251 C.cajan_07405 C.cajan_12281 C.cajan_05885 C.cajan_32213 C.cajan_43183 C.cajan_41058 C.cajan_08935 C.cajan_37951 C.cajan_37461 C.cajan_05248 C.cajan_43405 C.cajan_33371 C.cajan_22604 C.cajan_18268 C.cajan_12612 C.cajan_13777 C.cajan_18132 C.cajan_15355 C.cajan_15572 C.cajan_34043 C.cajan_07793
C.cajan_12268 C.cajan_28348 C.cajan_09534 C.cajan_04828 C.cajan_18812 C.cajan_27129 C.cajan_13473 C.cajan_11361 C.cajan_20427 C.cajan_25905 C.cajan_48179 C.cajan_36104 C.cajan_03688 C.cajan_44851 C.cajan_09057 C.cajan_46627 C.cajan_14369 C.cajan_13186 C.cajan_11699 C.cajan_18819 C.cajan_01923 C.cajan_22054 C.cajan_21762 C.cajan_28637 C.cajan_25251
C.cajan_40108 C.cajan_03393 C.cajan_36814 C.cajan_33851 C.cajan_45435 C.cajan_39787 C.cajan_14949 C.cajan_42211 C.cajan_00418 C.cajan_17790 C.cajan_11679 C.cajan_12778 C.cajan_11252 C.cajan_08427 C.cajan_32754 C.cajan_05006 C.cajan_33609 C.cajan_01555 C.cajan_22642 C.cajan_04364 C.cajan_38659 C.cajan_16561 C.cajan_00887 C.cajan_41884 C.cajan_20479
C.cajan_08831 C.cajan_35193 C.cajan_07349 C.cajan_09992 C.cajan_15494 C.cajan_22303 C.cajan_33676 C.cajan_22906 C.cajan_15742 C.cajan_08583 C.cajan_10171 C.cajan_29344 C.cajan_20227 C.cajan_16717 C.cajan_10906 C.cajan_09238 C.cajan_09036 C.cajan_12378 C.cajan_37563 C.cajan_44654 C.cajan_16492 C.cajan_02827 C.cajan_31689 C.cajan_24724 C.cajan_25509
C.cajan_26228 C.cajan_21568 C.cajan_05384 C.cajan_34784 C.cajan_29061 C.cajan_23370 C.cajan_26486 C.cajan_17115 C.cajan_21755 C.cajan_42713 C.cajan_13572 C.cajan_40134 C.cajan_05400 C.cajan_06712 C.cajan_03698 C.cajan_29766 C.cajan_11257 C.cajan_32869 C.cajan_21951 C.cajan_27309 C.cajan_26139 C.cajan_26114 C.cajan_31247 C.cajan_42430 C.cajan_23501
C.cajan_14368 C.cajan_01598 C.cajan_29450 C.cajan_26226 C.cajan_36373 C.cajan_30450 C.cajan_41356 C.cajan_01845 C.cajan_00649 C.cajan_37872 C.cajan_09834 C.cajan_36186 C.cajan_22834 C.cajan_04863 C.cajan_22017 C.cajan_11393 C.cajan_44889 C.cajan_42984 C.cajan_10903 C.cajan_34501 C.cajan_14743 C.cajan_44233 C.cajan_36051 C.cajan_37583 C.cajan_33401
C.cajan_43096 C.cajan_17046 C.cajan_38952 C.cajan_46550 C.cajan_05838 C.cajan_34154 C.cajan_47143 C.cajan_30721 C.cajan_48371 C.cajan_47591 C.cajan_33280 C.cajan_13004 C.cajan_21093 C.cajan_43310 C.cajan_18725 C.cajan_24512 C.cajan_10993 C.cajan_07065 C.cajan_47666 C.cajan_39337 C.cajan_47935 C.cajan_08670 C.cajan_10131 C.cajan_19771 C.cajan_36384
C.cajan_19505 C.cajan_09457 C.cajan_05368 C.cajan_07179 C.cajan_47645 C.cajan_03515 C.cajan_23325 C.cajan_29419 C.cajan_38613 C.cajan_05986 C.cajan_23264 C.cajan_35722 C.cajan_22195 C.cajan_36785 C.cajan_41241 C.cajan_37591 C.cajan_12235 C.cajan_23066 C.cajan_12707 C.cajan_18638 C.cajan_05869 C.cajan_24540 C.cajan_16565 C.cajan_29143 C.cajan_43475
C.cajan_47122 C.cajan_22196 C.cajan_13488 C.cajan_17935 C.cajan_07994 C.cajan_32913 C.cajan_46752 C.cajan_22902 C.cajan_34869 C.cajan_46961 C.cajan_34949 C.cajan_08462 C.cajan_37031 C.cajan_11444 C.cajan_00646 C.cajan_32840 C.cajan_32065 C.cajan_28397 C.cajan_35788 C.cajan_06481 C.cajan_44346 C.cajan_43559 C.cajan_06417 C.cajan_22551 C.cajan_19393
C.cajan_06656 C.cajan_09901 C.cajan_42990 C.cajan_44731 C.cajan_32808 C.cajan_16658 C.cajan_40151 C.cajan_26285 C.cajan_04986 C.cajan_34750 C.cajan_37083 C.cajan_30308 C.cajan_23533 C.cajan_24284 C.cajan_42396 C.cajan_14259 C.cajan_46063 C.cajan_48534 C.cajan_30982 C.cajan_39631 C.cajan_32064 C.cajan_31872 C.cajan_38222 C.cajan_43621 C.cajan_05889
C.cajan_41127 C.cajan_23051 C.cajan_22738 C.cajan_18674 C.cajan_11177 C.cajan_12283 C.cajan_13013 C.cajan_43349 C.cajan_31278 C.cajan_24262 C.cajan_13419 C.cajan_37514 C.cajan_32201 C.cajan_04207 C.cajan_05393 C.cajan_03105 C.cajan_30470 C.cajan_28575 C.cajan_34596 C.cajan_16465 C.cajan_09532 C.cajan_12460 C.cajan_45145 C.cajan_38074 C.cajan_21757
C.cajan_04174 C.cajan_29286 C.cajan_46357 C.cajan_15351 C.cajan_39696 C.cajan_22681 C.cajan_16957 C.cajan_08556 C.cajan_08344 C.cajan_25096 C.cajan_24577 C.cajan_23096 C.cajan_27653 C.cajan_23049 C.cajan_24510 C.cajan_06559 C.cajan_32154 C.cajan_33591 C.cajan_07366 C.cajan_37402 C.cajan_37304 C.cajan_31368 C.cajan_22347 C.cajan_13571 C.cajan_01569
C.cajan_28714 C.cajan_48438 C.cajan_10275 C.cajan_27649 C.cajan_31964 C.cajan_34721 C.cajan_38827 C.cajan_04076 C.cajan_32628 C.cajan_12053 C.cajan_09885 C.cajan_03514 C.cajan_09313 C.cajan_14064 C.cajan_40991 C.cajan_32342 C.cajan_41318 C.cajan_34599 C.cajan_32215 C.cajan_07992 C.cajan_19426 C.cajan_41920 C.cajan_25003 C.cajan_14428 C.cajan_43039
C.cajan_24358 C.cajan_17195 C.cajan_36442 C.cajan_33523 C.cajan_12202 C.cajan_11501 C.cajan_14174 C.cajan_03145 C.cajan_16775 C.cajan_35836 C.cajan_01554 C.cajan_38172 C.cajan_21175 C.cajan_45721 C.cajan_33664 C.cajan_42321 C.cajan_23514 C.cajan_19709 C.cajan_28880 C.cajan_14797 C.cajan_19968 C.cajan_10614
